UMP biosynthesis via salvage pathway in Pontibacter mucosus

Class: Pyrimidine metabolism. Proteins placed by automatic annotation (unreviewed entries).

Other members. Genes: C8N40_104375 (A0A2T5YK10)
